MapMan bin: Multi-process regulation > UPR (Unfolded Protein Response) signalling > S1P/S2P-bZIP17/28 pathway > transcription factor protease (S2P)
Species: Lotus japonicus
Database: MapMan bin assignment (PLAZA 5.0)
Identifier: 27.11.2.2
Parent bin: Multi-process regulation > UPR (Unfolded Protein Response) signalling > S1P/S2P-bZIP17/28 pathway

Genes assigned to this bin (1):
- Lj4g0002657
